A KEGG organism pathway
Organism: Geospiza fortis (medium ground-finch) (Eukaryotes > Animals > Birds > Passeriformes)
The steps and any description are KEGG's general ones. This genome's genes are matched to them by orthology.

Genes
ABCA7 (102037171): ATP binding cassette subfamily A member 7 [K05641]
ABCA1 (102041458): ATP binding cassette subfamily A member 1 [K05641]
ABCA2 (102038408): ATP binding cassette subfamily A member 2 [K05642]
ABCA3 (102037060): ATP binding cassette subfamily A member 3 [K05643]
ABCA4 (102040779): ATP binding cassette subfamily A member 4 [K05644]
ABCA12 (102039838): ATP binding cassette subfamily A member 12 [K05646]
ABCA13 (102041537): ATP binding cassette subfamily A member 13 [K05647]
ABCA5 (102038593): ATP binding cassette subfamily A member 5 [K05648]
ABCA9 (102039624): ATP-binding cassette sub-family A member 9 [K05651]
102039635: antigen peptide transporter 2-like [K05654; EC 7.4.2.14]
ABCB8 (102034083): ATP binding cassette subfamily B member 8 [K05655]
ABCB9 (102038502): ATP binding cassette subfamily B member 9 [K05656]
ABCB10 (102043186): ATP binding cassette subfamily B member 10 [K05657]
ABCB1 (102036795): ATP binding cassette subfamily B member 1 [K05658; EC 7.6.2.2]
ABCB5 (102035452): ATP binding cassette subfamily B member 5 [K05660]
ABCB6 (102036966): ATP binding cassette subfamily B member 6 (Langereis blood group) [K05661]
ABCB7 (102033518): ATP binding cassette subfamily B member 7 [K05662]
ABCB11 (102043444): ATP binding cassette subfamily B member 11 [K05664]
ABCC1 (102039176): multidrug resistance-associated protein 1 [K05665; EC 7.6.2.3]
ABCC2 (102043388): ATP binding cassette subfamily C member 2 [K05666]
ABCC3 (102041812): ATP binding cassette subfamily C member 3 [K05667]
ABCC4 (102034898): ATP binding cassette subfamily C member 4 [K05673]
ABCC5 (102044010): ATP binding cassette subfamily C member 5 [K05668]
106631803: multidrug resistance-associated protein 6-like [K05669]
ABCC10 (102041546): ATP binding cassette subfamily C member 10 [K05674]
CFTR (102041165): cystic fibrosis transmembrane conductance regulator [K05031; EC 5.6.1.6]
ABCC8 (102036551): ATP binding cassette subfamily C member 8 [K05032]
ABCC9 (102039037): ATP binding cassette subfamily C member 9 [K05033]
ABCD2 (102034680): ATP binding cassette subfamily D member 2 [K05676; EC 7.6.2.4]
ABCD3 (102032837): ATP binding cassette subfamily D member 3 [K05677; EC 7.6.2.4]
ABCD4 (102039571): ATP binding cassette subfamily D member 4 [K05678; EC 7.6.2.8]
ABCG1 (102035533): ATP binding cassette subfamily G member 1 [K05679]
ABCG4 (102045530): ATP binding cassette subfamily G member 4 [K05680]
ABCG2 (102036856): ATP binding cassette subfamily G member 2 (Junior blood group) [K05681]
102038541: ATP-binding cassette sub-family G member 2-like [K05681]
ABCG5 (102035264): ATP binding cassette subfamily G member 5 [K05683]
ABCG8 (102035432): ATP binding cassette subfamily G member 8 [K05684]

Name of this pathway: ABC transporters - Geospiza fortis (medium ground-finch)
KEGG pathway gfr02010
Class: Environmental Information Processing > Membrane transport

The ATP-binding cassette (ABC) transporters form one of the largest known protein families, and are widespread in bacteria, archaea, and eukaryotes. They couple ATP hydrolysis to active transport of a wide variety of substrates such as ions, sugars, lipids, sterols, peptides, proteins, and drugs. The structure of a prokaryotic ABC transporter usually consists of three components; typically two integral membrane proteins each having six transmembrane segments, two peripheral proteins that bind and hydrolyze ATP, and a periplasmic (or lipoprotein) substrate-binding protein. Many of the genes for the three components form operons as in fact observed in many bacterial and archaeal genomes. On the other hand, in a typical eukaryotic ABC transporter, the membrane spanning protein and the ATP-binding protein are fused, forming a multi-domain protein with the membrane-spanning domain (MSD) and the nucleotide-binding domain (NBD).
